Organism: Allofrancisella guangzhouensis 08HL01032, genome GCF_000815225.1 (Gammaproteobacteria); 6 of 9 orthologous groups of one pathway present.

- UbiC, Chorismate lyase (COG3161; EC 4.1.3.40): SD28_RS00140 (WP_039122907.1, 170 aa)
- UbiA, 4-hydroxybenzoate polyprenyltransferase (COG0382; EC 2.5.1.39): SD28_RS00145 (WP_039122909.1, 284 aa)
- UbiH, 2-polyprenyl-6-methoxyphenol hydroxylase (COG0654; EC 1.14.13.240): SD28_RS02155 (WP_039123504.1, 353 aa), SD28_RS05645 (WP_039124953.1, 390 aa), SD28_RS05650 (WP_039124954.1, 402 aa)
- AarF, Probable protein kinase of UbiI (COG0661): SD28_RS07580 (WP_039125596.1, 550 aa)
- UbiG, 2-polyprenyl-6-hydroxyphenol methylase (COG2227; EC 2.1.1.222): SD28_RS00260 (WP_039122947.1, 231 aa)
- COQ7, Demethoxyubiquinone hydroxylase (COG2941; EC 1.14.99.60): SD28_RS05090 (WP_039124750.1, 211 aa)
Not found in this genome: UbiD (COG0043), UbiX (COG0163), COQ4 (COG5031)

Pathway or system: Ubiquinone biosynthesis.
